A KEGG organism pathway
Organism: Xanthomonas rydalmerensis (Prokaryotes > Bacteria > other Gammaproteobacteria > Xanthomonas)
Genes are placed on KEGG's reference pathway by orthology. The organism may not use every step.
Only part of this genome's gene assignments is listed here.

[Reaction sequence 1 (genes listed for only part of it)]
Step 1: GTP => 2,5-Diamino-6-(5-phospho-D-ribosylamino)pyrimidin-4(3H)-one. GTP + 4 H2O <=> Formate + 2,5-Diamino-6-(5-phospho-D-ribosylamino)pyrimidin-4(3H)-one + 2 Orthophosphate (R00425, EC 3.5.4.25). Catalysed by GTP cyclohydrolase II: ribA (QN244_03345); 3,4-dihydroxy 2-butanone 4-phosphate synthase / GTP cyclohydrolase II: ribB (QN244_17800).
Step 2: 2,5-Diamino-6-(5-phospho-D-ribosylamino)pyrimidin-4(3H)-one => 5-Amino-6-(5'-phosphoribosylamino)uracil. 2,5-Diamino-6-(5-phospho-D-ribosylamino)pyrimidin-4(3H)-one + H2O <=> 5-Amino-6-(5'-phosphoribosylamino)uracil + Ammonia (R03459, EC 3.5.4.26). Catalysed by diaminohydroxyphosphoribosylaminopyrimidine deaminase / 5-amino-6-(5-phosphoribosylamino)uracil reductase: ribD (QN244_17815).
Step 3: 5-Amino-6-(5'-phosphoribosylamino)uracil => 5-Amino-6-(5'-phospho-D-ribitylamino)uracil. 5-Amino-6-(5'-phospho-D-ribitylamino)uracil + NADP+ <=> 5-Amino-6-(5'-phosphoribosylamino)uracil + NADPH + H+ (R03458, EC 1.1.1.193). Catalysed by diaminohydroxyphosphoribosylaminopyrimidine deaminase / 5-amino-6-(5-phosphoribosylamino)uracil reductase: ribD.
Step 4: 5-Amino-6-(5'-phospho-D-ribitylamino)uracil => 5-Amino-6-(1-D-ribitylamino)uracil. Reaction R07280.
Step 5: New starting compound: D-Ribulose 5-phosphate => L-3,4-Dihydroxybutan-2-one 4-phosphate. D-Ribulose 5-phosphate <=> L-3,4-Dihydroxybutan-2-one 4-phosphate + Formate (R07281, EC 4.1.99.12). Catalysed by 3,4-dihydroxy 2-butanone 4-phosphate synthase / GTP cyclohydrolase II: ribB.
Step 6: 5-Amino-6-(1-D-ribitylamino)uracil + L-3,4-Dihydroxybutan-2-one 4-phosphate => 6,7-Dimethyl-8-(D-ribityl)lumazine. 5-Amino-6-(1-D-ribitylamino)uracil + L-3,4-Dihydroxybutan-2-one 4-phosphate <=> 6,7-Dimethyl-8-(D-ribityl)lumazine + 2 H2O + Orthophosphate (R04457, EC 2.5.1.78). Catalysed by 6,7-dimethyl-8-ribityllumazine synthase: ribH (QN244_17795).
Step 7: 6,7-Dimethyl-8-(D-ribityl)lumazine => Riboflavin. Reaction R00066.
Step 8: Riboflavin => FMN. Reaction R00549.
Step 9: FMN => FAD. Reaction R00161.

The pathway described above: Riboflavin metabolism - Xanthomonas rydalmerensis
KEGG pathway xry00740
Class: Metabolism > Metabolism of cofactors and vitamins

[Modules complete in this genome]
Riboflavin biosynthesis, plants and bacteria, GTP => riboflavin/FMN/FAD (M00125)
